# RNA biosynthesis > DNA-dependent RNA polymerase (Pol) complexes > Pol IV catalytic components > subunit 2

Organism: Sequoiadendron giganteum
Source: MapMan bin assignment (PLAZA 5.0)

Genes assigned to this bin (1):
- SEGI_06643

Identifier: 15.1.4.2
Parent bin: RNA biosynthesis > DNA-dependent RNA polymerase (Pol) complexes > Pol IV catalytic components
